AGORA2 Photobacterium angustum S14: Bile acid metabolism
Organism: Photobacterium angustum S14
3 reactions.
Reactions are grouped by the subsystem they have in other AGORA2 strains.

reaction | equation | compartment | EC | gene rule | PMID
Glycochenodeoxycholate hydrolysis by bile salt hydrolase (EC 3.5.1.24), periplasmatic | glycochenodeoxycholate + Water → chenodeoxycholate + Glycine + proton | periplasm | - | - | -
Taurochenodeoxycholate hydrolysis by bile salt hydrolase (EC 3.5.1.24, EC 3.5.1.74), periplasmatic | Water + taurochenodeoxycholate → chenodeoxycholate + proton + Taurine | periplasm | - | - | -
Taurocholate hydrolysis by bile salt hydrolase (EC 3.5.1.24), periplasmatic | Water + taurocholate → Cholate + proton + Taurine | periplasm | - | - | -